Organism: Paenibacillus silvestris. Proteins placed by automatic annotation (unreviewed entries).

Sub-pathway: prephenate from chorismate
Step 1 of 1: chorismate mutase (EC 5.4.99.5). Genes: aroH (GQF01_20020, A0A6L8V1R8)
  chorismate = prephenate [RHEA:13897]

Pathway: prephenate biosynthesis (metabolic intermediate biosynthesis) in Paenibacillus silvestris.
